A KEGG organism pathway
Organism: Puccinia triticina (wheat leaf rust) (Eukaryotes > Fungi > Basidiomycetes > Pucciniomycetes)
Genes are placed on KEGG's reference pathway by orthology. The organism may not use every step.

[Genes]
* PtA15_5A3: uncharacterized protein [K11654; EC 5.6.2.-]
* PtA15_13A94: uncharacterized protein [K02326; EC 2.7.7.7]
* PtA15_1A276: uncharacterized protein [K10752]
* PtA15_16A26: uncharacterized protein [K06067; EC 3.5.1.98]
* PtA15_7A583: uncharacterized protein [K06067; EC 3.5.1.98]
* PtA15_17A355: uncharacterized protein [K11649]
* PtA15_6A450: uncharacterized protein [K11650]
* PtA15_15A172: actin [K05692]
* PtA15_15A179: actin family protein [K05692]
* PtA15_3A590: uncharacterized protein [K11665; EC 5.6.2.-]
* PtA15_10A52: uncharacterized protein [K11667]
* PtA15_10A707: uncharacterized protein [K04499; EC 5.6.2.4]
* PtA15_1A1017: uncharacterized protein [K11338; EC 5.6.2.3]
* PtA15_1A559: uncharacterized protein [K11338; EC 5.6.2.3]
* PtA15_7A771: uncharacterized protein [K11672]
* PtA15_14A333: uncharacterized protein [K11673]
* PtA15_13A237: uncharacterized protein [K11400]
* PtA15_3A95: uncharacterized protein [K11324]
* PtA15_6A761: uncharacterized protein [K11341]
* PtA15_6A136: uncharacterized protein [K11251]
* PtA15_8A417: uncharacterized protein [K11251]
* PtA15_10A37: uncharacterized protein [K08874]
* PtA15_4A413: uncharacterized protein [K11339]
* PtA15_8A265: uncharacterized protein [K11343]
* PtA15_9A51: uncharacterized protein [K11322]
* PtA15_15A196: uncharacterized protein [K11344]
* PtA15_9A389: uncharacterized protein [K11304; EC 2.3.1.48]

This pathway is ATP-dependent chromatin remodeling - Puccinia triticina (wheat leaf rust).
KEGG pathway ptrc03082
Class: Genetic Information Processing > Chromosome
